Organism: Corynebacterium occultum. Proteins placed by automatic annotation (unreviewed entries).

Member: trehalose-phosphatase (EC 3.1.3.12). Genes: otsB (COCCU_11845, A0A6B8VZ33)
  alpha,alpha-trehalose 6-phosphate + H2O = alpha,alpha-trehalose + phosphate [RHEA:23420]
Other members. Genes: treZ (COCCU_09245, A0A6B8VUA4)

Pathway: trehalose biosynthesis (glycan biosynthesis) in Corynebacterium occultum.
